Organism: Triticum aestivum
Source: MapMan bin assignment (PLAZA 5.0)

Genes assigned to this bin (3):
- LOC123060645 (probable hexosyltransferase MUCI70)
- LOC123065160 (probable hexosyltransferase MUCI70)
- LOC123074303 (probable hexosyltransferase MUCI70)

MapMan bin: Lipid metabolism > lipid degradation > sphingolipid degradation > ceramidase activities > alkaline ceramidase (TOD1)
Identifier: 5.7.5.2.3
Parent bin: Lipid metabolism > lipid degradation > sphingolipid degradation > ceramidase activities
